# Glutathione metabolism - Marichromatium purpuratum
KEGG pathway mpur00480
Organism: Marichromatium purpuratum (Prokaryotes > Bacteria > other Gammaproteobacteria > Marichromatium)
The steps and any description are KEGG's general ones. This genome's genes are matched to them by orthology.
Only part of this genome's gene assignments is listed here.
Class: Metabolism > Metabolism of other amino acids

Glutathione biosynthesis, glutamate => glutathione (module M00118, complete in this genome)
1) L-Glutamate => gamma-L-Glutamyl-L-cysteine. ATP + L-Glutamate + L-Cysteine <=> ADP + Orthophosphate + gamma-L-Glutamyl-L-cysteine (R00894, EC 6.3.2.2). Catalysed by glutamate---cysteine ligase: MARPU_10345.
2) gamma-L-Glutamyl-L-cysteine => Glutathione. ATP + gamma-L-Glutamyl-L-cysteine + Glycine <=> ADP + Orthophosphate + Glutathione (R00497, EC 6.3.2.3). Catalysed by glutathione synthase: MARPU_15860.

Further reactions
- Glutathione => Glutathione disulfide. Hydrogen peroxide + 2 Glutathione <=> Glutathione disulfide + 2 H2O (R00274, EC 1.11.1.9). Catalysed by glutathione peroxidase: MARPU_11235.
- Cys-Gly => Glycine + L-Cysteine. Cys-Gly + H2O <=> L-Cysteine + Glycine (R00899, EC 3.4.11.1, 3.4.11.2). Catalysed by leucyl aminopeptidase: MARPU_12485; aminopeptidase N: pepN (MARPU_10830).
- R-S-Cysteinylglycine => S-Substituted L-cysteine + Glycine. R-S-Cysteinylglycine + H2O <=> S-Substituted L-cysteine + Glycine (R04951, EC 3.4.11.1, 3.4.11.2). Catalysed by leucyl aminopeptidase: MARPU_12485; aminopeptidase N: pepN.
- NADP+ => NADPH. Isocitrate + NADP+ <=> 2-Oxoglutarate + CO2 + NADPH + H+ (R00267, EC 1.1.1.42). Catalysed by isocitrate dehydrogenase: MARPU_11610.
- NADP+ => NADPH. 6-Phospho-D-gluconate + NADP+ <=> D-Ribulose 5-phosphate + CO2 + NADPH + H+ (R01528, EC 1.1.1.44). Catalysed by 6-phosphogluconate dehydrogenase: MARPU_08495.
- NADP+ => NADPH. beta-D-Glucose 6-phosphate + NADP+ <=> D-Glucono-1,5-lactone 6-phosphate + NADPH + H+ (R02736, EC 1.1.1.363, 1.1.1.49). Catalysed by glucose-6-phosphate 1-dehydrogenase: MARPU_08500, MARPU_15085.
- Putrescine => Spermidine. S-Adenosylmethioninamine + Putrescine <=> 5'-Methylthioadenosine + Spermidine (R01920, EC 2.5.1.16). Catalysed by spermidine synthase: MARPU_00430.
- Cadaverine => Aminopropylcadaverine. S-Adenosylmethioninamine + Cadaverine <=> 5'-Methylthioadenosine + Aminopropylcadaverine (R08359, EC 2.5.1.16). Catalysed by spermidine synthase: MARPU_00430.

Modules complete in this genome
- Glutathione biosynthesis, glutamate => glutathione (M00118)
